D-glycero-D-manno-heptose 7-phosphate biosynthesis in Flavisolibacter ginsengisoli DSM 18119

Class: Carbohydrate biosynthesis. Proteins placed by automatic annotation (unreviewed entries).

Sub-pathway: D-glycero-alpha-D-manno-heptose 7-phosphate and D-glycero-beta-D-manno-heptose 7-phosphate from sedoheptulose 7-phosphate
Step 1 of 1: D-sedoheptulose-7-phosphate isomerase (EC 5.3.1.28). Genes: gmhA (SAMN02745131_01160, A0A1M4WNV7)
  2 D-sedoheptulose 7-phosphate = D-glycero-alpha-D-manno-heptose 7-phosphate + D-glycero-beta-D-manno-heptose 7-phosphate [RHEA:27489]
